Phosphatidylglycerol biosynthesis in Ureibacillus antri

Class: Phospholipid metabolism. Proteins placed by automatic annotation (unreviewed entries).

Sub-pathway: phosphatidylglycerol from CDP-diacylglycerol
Step 1 of 2: CDP-diacylglycerol--glycerol-3-phosphate 1-phosphatidyltransferase (EC 2.7.8.5). Genes: pgsA (EK386_05530, A0A3S0QR49)
  a CDP-1,2-diacyl-sn-glycerol + sn-glycerol 3-phosphate = a 1,2-diacyl-sn-glycero-3-phospho-(1'-sn-glycero-3'-phosphate) + CMP + H(+) [RHEA:12593]
